Organism: Physcomitrium patens. PlantSEED functional roles with their genes and reactions; genes were assigned by protein similarity to curated Arabidopsis enzymes.

Formate dehydrogenase (EC 1.2.1.2)
  genes: Phpat.016G046600.1
  NAD + Formate <=> NADH + CO2

PlantSEED subsystem: One-carbon metabolism.
Class: Other
MetaCyc pathways covered: formate oxidation to CO2